Reactions with no subsystem in Collinsella sp. UBA1690 (metagenomic species pangenome msp_1377) (part 1 of 2)
Subsystem of Gut microbiome atlas model msp_1377, a genome-scale metabolic model of Collinsella sp. UBA1690 (metagenomic species pangenome msp_1377). It holds 242 reactions.

1. Triphosphate phosphohydrolase (rxn00106), EC 3.6.1.25, 3.6.1.1
   Phosphate + PPi => H2O + Triphosphate  (cytosol)

2. ATP:polyphosphate phosphotransferase (rxn00104), EC 2.7.4.1
   ADP + H+ + Triphosphate => ATP + PPi  (cytosol)

3. Adenosine 3',5'-bisphosphate 3'(2')-phosphohydrolase (rxn00137), EC 3.1.3.7
   H2O + Adenosine 3-5-bisphosphate => Phosphate + AMP + H+  (cytosol)

4. S-Adenosyl-L-homocysteine aminohydrolase (rxn00142), EC 3.5.4.28
   NH3 + S-Inosyl-L-homocysteine => H2O + S-Adenosyl-homocysteine + H+  (cytosol)

5. S-Adenosyl-L-methionine:uroporphyrin-III C-methyltransferase (rxn02776), EC 2.1.1.107
   2 S-Adenosyl-L-methionine + 2 H+ + Uroporphyrin III <=> 2 S-Adenosyl-homocysteine + Sirohydrochlorin  (cytosol)

6. uroporphyrinogen methyltransferase (rxn09557), EC 2.1.1.107
   2 S-Adenosyl-L-methionine + UroporphyrinogenIII <=> 2 S-Adenosyl-homocysteine + 4 H+ + Sirohydrochlorin  (cytosol)

7. sirohydrochlorin ferrochelatase (rxn12221)
   Fe2+ + Sirohydrochlorin <=> 2 H+ + Siroheme  (cytosol)

8. Biomass_Bacteria
   54.613 H2O + 59.98 ATP + 0.001787 NAD + 4.5e-05 NADH + 0.000335 NADPH + 0.000112 NADP + 0.000168 CoA + 0.01128 NH3 + 0.000223 FAD + 0.000223 Pyridoxal phosphate + 0.000223 S-Adenosyl-L-methionine + 0.000279 Acetyl-CoA + 0.2557 L-Glutamate + 0.000223 Heme + 0.003008 Mn2+ + 0.5953 Glycine + 0.003008 Zn2+ + 0.4991 L-Alanine + 0.2091 GTP + 0.3334 L-Lysine + 0.2342 L-Aspartate + 0.000223 GSH + 0.00376 Sulfate + 0.2874 L-Arginine + 0.1298 CTP + 0.2557 L-Glutamine + 0.2097 L-Serine + 0.000223 TPP + 0.003008 Cu2+ + 0.1493 L-Methionine + 0.1401 UTP + 0.004512 Ca2+ + 0.05523 L-Tryptophan + 0.18 L-Phenylalanine + 0.134 L-Tyrosine + 3.1e-05 Malonyl-CoA + 9.8e-05 Succinyl-CoA + 0.08899 L-Cysteine + 0.000223 Tetrahydrofolate + 0.004512 Cl- + 0.4378 L-Leucine + 0.02481 dATP + 0.03327 Putrescine + 0.0921 L-Histidine + 0.000223 5-10-Methylenetetrahydrofolate + 0.2148 L-Proline + 0.2342 L-Asparagine + 0.003008 Co2+ + 0.4119 L-Valine + 0.2465 L-Threonine + 0.000223 10-Formyltetrahydrofolate + 0.000223 Chorismate + 0.000223 Riboflavin + 0.02561 dGTP + 0.007519 Mg + 0.006744 Spermidine + 0.2823 L-Isoleucine + 0.000223 5-Methyltetrahydrofolate + 0.02561 dCTP + 0.02481 TTP + 0.000223 Siroheme + 5.5e-05 Bactoprenyl diphosphate + 0.006767 Fe2+ + 0.006767 fe3 + 0.001345 two linked disacharide tripeptide murein units (uncrosslinked, middle of chain) + 0.000605 two disacharide linked murein units, tripeptide crosslinked tetrapeptide (A2pm->D-ala) (middle of chain) + 0.005381 two linked disacharide tetrapeptide murein units (uncrosslinked, middle of chain) + 0.005448 two disacharide linked murein units, tetrapeptide corsslinked tetrapeptide (A2pm->D-ala) (middle of chain) + 0.000673 three disacharide linked murein units (tetrapeptide crosslinked tetrapeptide (A2pm->D-ala) & tetrapeptide corsslinked tetrapeptide (A2pm->D-ala)) (middle of chain) => 59.81 ADP + 58.8062 Phosphate + 0.7498 PPi + 59.81 H+ + Biomass  (cytosol)

9. ATP:D-fructose 6-phosphotransferase (rxn00547), EC 2.7.1.1, 2.7.1.4
   ATP + D-Fructose => ADP + D-fructose-6-phosphate  (cytosol)

10. CTP:D-fructose-6-phosphate 1-phosphotransferase (rxn00554), EC 2.7.1.11
   CTP + D-fructose-6-phosphate => CDP + D-fructose-1,6-bisphosphate  (cytosol)

11. UTP:D-fructose-6-phosphate 1-phosphotransferase (rxn00556), EC 2.7.1.11
   UTP + D-fructose-6-phosphate => UDP + D-fructose-1,6-bisphosphate  (cytosol)

12. ITP:D-fructose-6-phosphate 1-phosphotransferase (rxn00557), EC 2.7.1.11
   ITP + D-fructose-6-phosphate => IDP + D-fructose-1,6-bisphosphate  (cytosol)

13. D-Mannose-6-phosphate ketol-isomerase (rxn00559), EC 5.3.1.8
   D-mannose-6-phosphate <=> D-fructose-6-phosphate  (cytosol)

14. trans-1,2-dihydrobenzene-1,2-diol:NADP+ oxidoreductase (rxn00585), EC 1.3.1.20
   NADP + trans-1,2-Dihydrobenzene-1,2-diol => NADPH + H+ + Catechol  (cytosol)

15. 6-Phospho-beta-D-glucosyl-(1,4)-D-gluxose glucohydrolase (rxn00608), EC 3.2.1.86
   H2O + cellobiose 6-phoshate => D-Glucose + D-glucose-6-phosphate  (cytosol)

16. Glucokinase (rxn09502), EC 2.7.1.2
   ATP + D-Glucose => ADP + beta-D-Glucose 6-phosphate  (cytosol)

17. rxn11511, EC 3.5.-.-
   H2O + Fructoselysine 6-phosphate <=> L-Lysine + D-glucose-6-phosphate  (cytosol)

18. Lysyl-tRNA synthetase (rxn08857), EC 6.1.1.6
   ATP + L-Lysine + H+ + tRNA(Lys) => PPi + AMP + L-Lysine-tRNA (Lys)  (cytosol)

19. 5-Methyltetrahyfrofolate:(acceptor) oxidoreductase (rxn00909), EC 1.5.1.20, 1.7.99.5
   5-10-Methylenetetrahydrofolate + FADH2 <=> FAD + 5-Methyltetrahydrofolate  (cytosol)

20. Cystathionine L-homocysteine-lyase (deaminating) (rxn00950), EC 4.4.1.8
   H2O + Cystathionine <=> NH3 + Pyruvate + Homocysteine  (cytosol)

21. 2-Acetolactate pyruvate-lyase (carboxylating) (rxn02185), EC 2.2.1.6
   TPP + ALCTT <=> Pyruvate + 2-Hydroxyethyl-ThPP  (cytosol)

22. Phosphoenolpyruvate:protein-L-histidine N-pros-phosphotransferase (rxn06200), EC 2.7.3.9
   Pyruvate + H+ + Protein N-pros-phosphohistidine => Phosphoenolpyruvate + Protein histidine  (cytosol)

23. UTP:pyruvate O2-phosphotransferase (rxn00460), EC 2.7.1.40
   UDP + Phosphoenolpyruvate => Pyruvate + UTP  (cytosol)

24. Hypothetical enzyme (rxn13147)
   H2O + Pyruvate + Glyceraldehyde3-phosphate => Phosphate + CO2 + 1-Deoxy-D-xylulose  (cytosol)

25. thiazole synthesis from xylulose (rxn10816)
   L-Tyrosine + L-Cysteine + 1-Deoxy-D-xylulose => H2O + CO2 + NH3 + Pyruvate + 2 H+ + 4-Methyl-5--2-hydroxyethyl-thiazole + 4-Hydroxy-benzylalcohol  (cytosol)

26. rxn90005, EC 2.7.1.40
   Pyruvate + TTP <=> Phosphoenolpyruvate + dTDP  (cytosol)

27. 4-hydroxy-benzyl-alcohol dehydrogenase (rxn12239)
   NAD + 4-Hydroxy-benzylalcohol <=> NADH + H+ + p-Hydroxybenzaldehyde  (cytosol)

28. Enoyl-CoA hydratase/aldolase (rxn12676)
   H2O + 4-Coumaroyl-CoA <=> Acetyl-CoA + p-Hydroxybenzaldehyde  (cytosol)

29. dTDP-4-acetamido-4,6-dideoxy-D-glucose:2-oxoglutarate (rxn01998), EC 2.6.1.33
   CoA + 2-Oxoglutarate + H+ + dTDP-4-acetamido-4,6-dideoxy-D-glucose <=> Acetyl-CoA + L-Glutamate + dTDP-4-oxo-6-deoxy-D-glucose  (cytosol)

30. Acetyl-CoA:carbon-dioxide ligase (ADP-forming) (rxn06673), EC 6.4.1.2
   Acetyl-CoA + Carboxybiotin-carboxyl-carrier protein => Malonyl-CoA + Holo-[carboxylase]  (cytosol)

31. Acetyl-CoA:heparan-alpha-D-glucosaminide N-acetyltransferase (rxn06699), EC 2.3.1.78
   Acetyl-CoA + Heparan sulfate alpha-D-glucosaminide <=> CoA + Heparan sulfate N-acetyl-alpha-D-glucosaminide  (cytosol)

32. Acetyl-CoA:histone acetyltransferase (rxn11984), EC 2.3.1.48
   Acetyl-CoA + Histone-L-lysine => CoA + Acetylhistone  (cytosol)

33. 4-hydroxybenzoyl-CoA formation (rxn13207)
   H2O + NAD + CoA + 4-Coumaroyl-CoA <=> NADH + Acetyl-CoA + H+ + 4-hydroxybenoyl-CoA  (cytosol)

34. acetyl-CoA:phosphinothricin N-acetyltransferase (rxn14279), EC 2.3.1.183
   Acetyl-CoA + Phosphinothricin <=> CoA + N-Acetylphinothricin  (cytosol)

35. 4-hydroxybenzoate formation (rxn13208)
   H2O + 4-hydroxybenoyl-CoA <=> CoA + H+ + 4-Hydroxybenzoate  (cytosol)

36. 10-Formyltetrahydrofolate:L-glutamate ligase (ADP-forming) (rxn01210), EC 6.3.2.12, 6.3.2.17
   ATP + L-Glutamate + 10-Formyltetrahydrofolate => ADP + Phosphate + H+ + 10-Formyl-THF-L-glutamate  (cytosol)

37. 10-Formyltetrahydrofolyl L-glutamate:L-glutamate gamma-ligase (rxn06882), EC 6.3.2.17
   ATP + L-Glutamate + 10-Formyl-THF-L-glutamate => ADP + Phosphate + H+ + 10-Formyl-THF-polyglutamate  (cytosol)

38. 4-Hydroxy-L-glutamate:2-oxoglutarate aminotransferase (rxn02339), EC 2.6.1.23, 2.6.1.1
   2-Oxoglutarate + 4-Hydroxy-L-glutamate <=> L-Glutamate + 4-Hydroxy-2-oxoglutarate  (cytosol)

39. L-Glutamate:ferredoxin oxidoreductase (transaminating) (rxn05760), EC 1.4.7.1
   2 L-Glutamate + Oxidizedferredoxin <=> 2-Oxoglutarate + L-Glutamine + 2 H+ + Reducedferredoxin  (cytosol)

40. 2-oxoglutarate synthase (rev) (rxn05939), EC 1.2.7.3
   CO2 + H+ + Succinyl-CoA + Reducedferredoxin <=> CoA + 2-Oxoglutarate + Oxidizedferredoxin  (cytosol)

41. rxn11732, EC 1.1.1.95
   NADH + 2-Oxoglutarate + H+ => NAD + 2-Hydroxyglutarate  (cytosol)

42. 3-(indol-3-yl)pyruvate:ferredoxin oxidoreductase (rxn07193), EC 1.2.7.8
   CO2 + H+ + S-2-(Indol-3-yl)acetyl-CoA + Reducedferredoxin => CoA + Indolepyruvate + Oxidizedferredoxin  (cytosol)

43. UTP:Sedoheptulose 7-phosphate 1-phosphotransferase (rxn01347), EC 2.7.1.11
   UTP + Sedoheptulose7-phosphate => UDP + Sedoheptulose 1,7-bisphosphate  (cytosol)

44. (S)-2-Aceto-2-hydroxybutanoate pyruvate-lyase (carboxylating) (rxn03194), EC 2.2.1.6
   2-Oxobutyrate + 2-Hydroxyethyl-ThPP => TPP + 2-Aceto-2-hydroxybutanoate  (cytosol)

45. D-xylulose-5-phosphate:thiamin diphosphate (rxn04676), EC 2.2.1.1, 2.2.1.3
   TPP + D-Xylulose5-phosphate <=> Glyceraldehyde3-phosphate + 2-(1,2-Dihydroxyethyl)-TPP  (cytosol)

46. D-Sedoheptulose-7-phosphate:thiamin diphosphate (rxn04678), EC 2.2.1.1
   TPP + Sedoheptulose7-phosphate <=> ribose-5-phosphate + 2-(1,2-Dihydroxyethyl)-TPP  (cytosol)

47. S-(5-deoxy-D-ribos-5-yl)-L-homocysteine homocysteine-lyase (rxn00955), EC 4.4.1.21
   H2O + S-Ribosylhomocysteine => D-Ribose + Homocysteine  (cytosol)

48. N-D-ribosylpurine ribohydrolase (rxn01683), EC 3.2.2.1
   H2O + Nebularine <=> D-Ribose + Purine  (cytosol)

49. Carbamoyl-phosphate:putrescine carbamoyltransferase (rxn01020), EC 2.1.3.6
   Putrescine + Carbamoylphosphate => Phosphate + 2 H+ + N-Carbamoylputrescine  (cytosol)

50. Lactose 6-phosphate galactohydrolase (rxn01228), EC 3.2.1.23
   H2O + Lactose-6-phosphate => Phosphate + H+ + LACT  (cytosol)

51. Lactose galactohydrolase (rxn00816), EC 3.2.1.108, 3.2.1.23
   H2O + LACT => D-Glucose + Galactose  (cytosol)

52. aldose-1-epimerase (rxn08582), EC 5.1.3.3
   beta D-Galactose <=> Galactose  (cytosol)

53. butanoate:NAD+ delta2-oxidoreductase (rxn01237), EC 1.3.1.31
   NADH + H+ + 2-Butenoate => NAD + Butyrate  (cytosol)

54. Dihydrolipoamide:NAD+ oxidoreductase (rxn01241), EC 1.8.1.4
   NAD + Dihydrolipoamide <=> NADH + H+ + Lipoamide  (cytosol)

55. CTP:Sedoheptulose 7-phosphate 1-phosphotransferase (rxn01346), EC 2.7.1.11
   CTP + Sedoheptulose7-phosphate => CDP + Sedoheptulose 1,7-bisphosphate  (cytosol)

56. ITP:Sedoheptulose 7-phosphate 1-phosphotransferase (rxn01348), EC 2.7.1.11
   ITP + Sedoheptulose7-phosphate => IDP + Sedoheptulose 1,7-bisphosphate  (cytosol)

57. Pyrimidine-5'-nucleotide phosphoribo(deoxyribo)hydrolase (rxn01562), EC 3.2.2.10
   H2O + Pyrimidine 5'-nucleotide => 3 H+ + ribose-5-phosphate + Pyrimidine  (cytosol)

58. O-Succinyl-L-homoserine succinate-lyase (adding cysteine) (rxn01816), EC 2.5.1.48, 4.2.99.9
   Succinate + Cystathionine <=> L-Cysteine + O-Succinyl-L-homoserine  (cytosol)

59. phosphopantothenate-cysteine ligase (rxn10003), EC 6.3.2.5
   CTP + L-Cysteine + 4-phosphopantothenate => Phosphate + H+ + CDP + (R)-4'-Phosphopantothenoyl-L-cysteine  (cytosol)

60. D-O-Phosphoserine phosphohydrolase (rxn02046), EC 3.1.3.3
   H2O + D-O-Phosphoserine => Phosphate + H+ + D-Serine  (cytosol)

61. 2-Propyn-1-al:NAD+ oxidoreductase (rxn02106), EC 1.2.1.3
   H2O + NAD + 2-Propyn-1-al => NADH + 2 H+ + Propynoate  (cytosol)

62. dTDPglucose 4-epimerase (rxn02138), EC 5.1.3.2
   dTDPglucose <=> dTDP-galactose  (cytosol)

63. (2R,3S)-2,3-dimethylmalate hydro-lyase (dimethylmaleate-forming) (rxn02203), EC 4.2.1.85
   (2R,3S)-2,3-Dimethylmalate <=> H2O + Dimethylmaleic acid  (cytosol)

64. 3',5'-Cyclic-nucleotide 5'-nucleotidohydrolase (rxn02334), EC 3.1.4.17
   H2O + 3',5'-Cyclic nucleotide => Nucleoside 5'-phosphate  (cytosol)

65. Galactosylglycerol galactohydrolase (rxn02581), EC 3.2.1.23
   H2O + Galactosylglycerol => Glycerol + Galactose  (cytosol)

66. (S,S)-Butane-2,3-diol:NAD+ oxidoreductase (rxn02632), EC 1.1.1.76
   NAD + (S,S)-2,3-Butanediol <=> NADH + H+ + (S)-Acetoin  (cytosol)

67. N-Acetylmuramoyl-Ala amidohydrolase (rxn02875), EC 3.5.1.28
   H2O + N-Acetylmuramoyl-Ala <=> L-Alanine + N-Acetyl-D-muramoate  (cytosol)

68. N-Acetylmuramoyl-Ala amidohydrolase (rxn14346), EC 3.5.1.28
   H2O + N-Acetylmuramoyl-Ala <=> L-Alanine + N-Acetylmuramate  (cytosol)

69. (S)-4-Amino-5-oxopentanoate:NADP+ 5-oxidoreductase (rxn02990), EC 1.2.1.41
   NADP + Phosphate + L-Glutamate1-semialdehyde <=> NADPH + L-Glutamyl 1-phosphate  (cytosol)

70. Glycodeoxycholate amidohydrolase (rxn03094), EC 3.5.1.24
   H2O + Glycodeoxycholate <=> Glycine + Deoxycholate  (cytosol)

71. Taurodeoxycholate amidohydrolase (rxn03095), EC 3.5.1.24
   H2O + Taurodeoxycholate <=> Taurine + Deoxycholate  (cytosol)

72. ATP:L-methione S-adenosyltransferase (rxn03264), EC 2.5.1.6
   H2O + ATP + Selenomethionine <=> Phosphate + PPi + Se-Adenosylselenomethionine  (cytosol)

73. rxn03282, EC 1.1.1.1
   NAD + 5beta-Cholestane-3alpha,7alpha,26-triol <=> NADH + H+ + 3alpha,7alpha-Dihydroxy-5beta-cholestan-26-al  (cytosol)

74. 3alpha,7alpha-Dihydroxy-5beta-cholestan-26-al:NAD+ oxidoreductase (rxn03106), EC 1.2.1.3
   H2O + NAD + 3alpha,7alpha-Dihydroxy-5beta-cholestan-26-al => NADH + 2 H+ + 3alpha,7alpha-Dihydroxy-5beta-cholestanate  (cytosol)

75. Gal-beta1->3GalNAc-beta1->4Gal-beta1->4Glc-beta1->1'Cer (rxn03462), EC 3.2.1.23
   H2O + GA1 => Galactose + GA2  (cytosol)

76. rxn03548, EC 1.1.1.1
   trans-3-Chloro-2-propene-1-ol => 2 H+ + 3-Chloroallyl aldehyde  (cytosol)

77. ADPglucose:sn-glycerol-3-phosphate 2-beta-D-glucosyltransferase (rxn03553), EC 1.2.1.3
   H2O + 3-Chloroallyl aldehyde => 3 H+ + cis-3-Chloroacrylic acid  (cytosol)

78. rxn03549, EC 1.1.1.1
   cis-3-Chloro-2-propene-1-ol => 2 H+ + 3-Chloroallyl aldehyde  (cytosol)

79. UDPMurAc(oyl-L-Ala-D-gamma-Glu-L-Lys-D-Ala-D-Ala):undecaprenyl- (rxn03902), EC 2.7.8.13
   Undecaprenylphosphate + UDP-N-acetylmuramoyl-L-alanyl-D-glutamyl-L-lysyl-D-alanyl-D-alanine <=> UMP + N-acetylmuramoyl-L-alanyl-D-glutamyl-L-lysyl-D-alanyl-D-alanine-diphosphoundecaprenol  (cytosol)

80. UDP-N-acetylglucosamine-N-acetylmuramyl-(pentapeptide)pyrophosphoryl-undecaprenol N-acetylglucosamine transferase (rxn03405), EC 2.4.1.227
   UDP-N-acetylglucosamine + N-acetylmuramoyl-L-alanyl-D-glutamyl-L-lysyl-D-alanyl-D-alanine-diphosphoundecaprenol <=> UDP + Undecaprenyl-diphospho-N-acetylmuramoyl-(N-acetylglucosamine)-L-alanyl-D-glutamyl-L-lysyl-D-alanyl-D-alanine  (cytosol)

81. (R)-2-Hydroxyacid:NADP+ oxidoreductase (rxn03964), EC 1.1.1.272
   NADP + (S)-3-Sulfolactate <=> NADPH + H+ + 3-Sulfopyruvate  (cytosol)

82. 3-sulfolactate:NAD+ oxidoreductase (rxn14302), EC 1.1.1.272
   NADH + H+ + 3-Sulfopyruvate <=> NAD + 3-Sulfolactate  (cytosol)

83. di-trans,poly-cis-decaprenyl-diphosphate:isopentenyl-diphosphate (rxn05030), EC 2.5.1.31
   Isopentenyldiphosphate + all trans Decaprenyl diphosphate => PPi + Bactoprenyl diphosphate  (cytosol)

84. murein polymerizing transglycosylase 2 (three linked units) (rxn08958)
   Undecaprenyl-diphospho-N-acetylmuramoyl--N-acetylglucosamine-L-ala-D-glu-meso-2-6-diaminopimeloyl-D-ala-D-ala + two linked disacharide pentapeptide murein units (uncrosslinked, middle of chain) <=> Bactoprenyl diphosphate + three linked disacharide pentapeptide murein units (uncrosslinked, middle of chain)  (cytosol)

85. murein crosslinking transpeptidase 1A:(A2pm->D-ala) (periplasm) (rxn08889)
   three linked disacharide pentapeptide murein units (uncrosslinked, middle of chain) <=> 2 D-Alanine + three disacharide linked murein units (pentapeptide crosslinked tetrapeptide (A2pm->D-ala) tetrapeptide corsslinked tetrapeptide (A2pm->D-ala)) (middle of chain)  (cytosol)

86. murein D,D-carboxypeptidase (murein5px4p) (periplasm) (rxn08890), EC 3.4.16.4
   H2O + two disacharide linked murein units, pentapeptide crosslinked tetrapeptide (A2pm->D-ala) (middle of chain) <=> D-Alanine + two disacharide linked murein units, tetrapeptide corsslinked tetrapeptide (A2pm->D-ala) (middle of chain)  (cytosol)

87. murein D,D-carboxypeptidase (murein5px4px4p) (periplasm) (rxn08891), EC 3.4.16.4
   H2O + three disacharide linked murein units (pentapeptide crosslinked tetrapeptide (A2pm->D-ala) tetrapeptide corsslinked tetrapeptide (A2pm->D-ala)) (middle of chain) <=> D-Alanine + three disacharide linked murein units (tetrapeptide crosslinked tetrapeptide (A2pm->D-ala) & tetrapeptide corsslinked tetrapeptide (A2pm->D-ala)) (middle of chain)  (cytosol)

88. murein D,D-carboxypeptidase (murein5p5p) (periplasm) (rxn08892), EC 3.4.16.4
   H2O + two linked disacharide pentapeptide murein units (uncrosslinked, middle of chain) <=> D-Alanine + two linked disacharide pentapeptide and tetrapeptide murein units (uncrosslinked, middle of chain)  (cytosol)

89. murein D,D-carboxypeptidase (murein5p4p) (periplasm) (rxn08893), EC 3.4.16.4
   H2O + two linked disacharide pentapeptide and tetrapeptide murein units (uncrosslinked, middle of chain) <=> D-Alanine + two linked disacharide tetrapeptide murein units (uncrosslinked, middle of chain)  (cytosol)

90. murein D,D-carboxypeptidase (murein5p3p) (periplasm) (rxn08894), EC 3.4.16.4
   H2O + two linked disacharide pentapeptide and tripeptide murein units (uncrosslinked, middle of chain) <=> D-Alanine + two linked disacharide tetrapeptide and tripeptide murein units (uncrosslinked, middle of chain)  (cytosol)

91. murein L,D-carboxypeptidase (murein4p3p) (periplasm) (rxn08929), EC 3.4.17.13
   H2O + two linked disacharide tetrapeptide and tripeptide murein units (uncrosslinked, middle of chain) <=> D-Alanine + two linked disacharide tripeptide murein units (uncrosslinked, middle of chain)  (cytosol)

92. D-alanine-poly(phosphoribitol) ligase (rxn10191), EC 6.1.1.13
   45 ATP + 45 D-Alanine + Prenol-45n teichoic acid => 45 PPi + 45 AMP + Prenol-45n teichoic acid-alanine substituted  (cytosol)

93. murein D,D-endopeptidase (murein5px4p) (periplasm) (rxn08897)
   H2O + two disacharide linked murein units, pentapeptide crosslinked tetrapeptide (A2pm->D-ala) (middle of chain) <=> two linked disacharide pentapeptide and tetrapeptide murein units (uncrosslinked, middle of chain)  (cytosol)

94. tetradecanoyl-ACP:[acyl-carrier-protein] transferase (rxn05457), EC 2.3.1.1
   CoA + Myristoyl-ACP <=> Myristoyl-CoA + ACP  (cytosol)

95. G3POA_BS (rxn05269), EC 2.3.1.15
   Glycerol-3-phosphate + 0.1 Palmitoyl-CoA + 0.03 strcoa + 0.03 Myristoyl-CoA + 0.07 fa11coa + 0.17 fa12coa + 0.01 fa1coa + 0.2 fa3coa + 0.34 fa4coa + 0.05 fa6coa <=> CoA + 0.01 1ag3p_BS  (cytosol)

96. glycerol-3-phosphate O-acyltransferase (rxn10410), EC 2.3.1.15
   Glycerol-3-phosphate + 0.1 Palmitoyl-CoA + 0.03 strcoa + 0.03 Myristoyl-CoA + 0.07 Iso-C17:0 CoA + 0.17 Anteiso-C17:0 CoA + 0.01 Iso-C14:0 CoA + 0.2 Iso-C15:0 CoA + 0.34 Anteiso-C15:0 CoA + 0.05 Iso-C16:0 CoA <=> CoA + 0.01 1ag3p_BS  (cytosol)

97. myristoyl-glycerol-3-phosphate O-acyltransferase (rxn10203), EC 2.3.1.15
   Glycerol-3-phosphate + Myristoyl-CoA => CoA + 1-tetradecanoyl-sn-glycerol 3-phosphate  (cytosol)

98. 1-tetradecanoyl-sn-glycerol 3-phosphate O-acyltransferase (n-C14:0) (rxn08084), EC 2.3.1.51
   Myristoyl-ACP + 1-tetradecanoyl-sn-glycerol 3-phosphate => ACP + 1,2-ditetradecanoyl-sn-glycerol 3-phosphate  (cytosol)

99. 1-tetradec-7-enoyl-sn-glycerol 3-phosphate O-acyltransferase (n-C14:1) (rxn08085), EC 2.3.1.51
   Tetradecenoyl-ACP + 1-tetradec-7-enoyl-sn-glycerol 3-phosphate <=> ACP + 1,2-ditetradec-7-enoyl-sn-glycerol 3-phosphate  (cytosol)

100. 1-octadec-7-enoyl-sn-glycerol 3-phosphate O-acyltransferase (n-C18:1) (rxn08089), EC 2.3.1.51
   Octadecenoyl-ACP + 1-octadec-11-enoyl-sn-glycerol 3-phosphate <=> ACP + 1,2-dioctadec-11-enoyl-sn-glycerol 3-phosphate  (cytosol)

101. glycerol-3-phosphate acyltransferase (C14:1) (rxn08548), EC 2.3.1.15
   Glycerol-3-phosphate + Tetradecenoyl-ACP <=> ACP + 1-tetradec-7-enoyl-sn-glycerol 3-phosphate  (cytosol)

102. glycerol-3-phosphate acyltransferase (C18:1) (rxn08552), EC 2.3.1.15
   Glycerol-3-phosphate + Octadecenoyl-ACP <=> ACP + 1-octadec-11-enoyl-sn-glycerol 3-phosphate  (cytosol)

103. CDP-diacylglycerol synthetase (n-C18:1) (rxn08312), EC 2.7.7.41
   CTP + 1,2-dioctadec-11-enoyl-sn-glycerol 3-phosphate <=> PPi + CDP-1,2-dioctadec-11-enoylglycerol  (cytosol)

104. CDP-diacylglycerol synthetase (n-C14:1) (rxn08308), EC 2.7.7.41
   CTP + 1,2-ditetradec-7-enoyl-sn-glycerol 3-phosphate <=> PPi + CDP-1,2-ditetradec-7-enoylglycerol  (cytosol)

105. CDP-diacylglycerol synthetase (n-C14:0) (rxn08307), EC 2.7.7.41
   CTP + 1,2-ditetradecanoyl-sn-glycerol 3-phosphate <=> PPi + CDP-1,2-ditetradecanoylglycerol  (cytosol)

106. myristoyl-1-acylglycerol-3-phosphate O-acyltransferase (rxn10212), EC 2.3.1.51
   Myristoyl-CoA + 1-tetradecanoyl-sn-glycerol 3-phosphate => CoA + 1,2-ditetradecanoyl-sn-glycerol 3-phosphate  (cytosol)

107. cysteine synthase (Thiosulfate) (rxn05733), EC 4.2.99.8, 2.5.1.47, 2.5.1.49
   H2S2O3 + O-Acetyl-L-serine + trdrd => Acetate + Sulfite + L-Cysteine + trdox  (cytosol)

108. O-Acetylhomoserine succinate-lyase (adding cysteine) (rxn03382), EC 2.5.1.48
   Selenocysteine + O-Acetylhomoserine <=> Acetate + H+ + Selenocystathionine  (cytosol)

109. Selenocystathionine Lysteine-lyase (deaminating) (rxn03374), EC 4.4.1.1
   H2O + Selenocystathionine <=> NH3 + 2-Oxobutyrate + Selenocysteine  (cytosol)

110. Chloride:hydrogen-peroxide oxidoreductase (rxn05762), EC 1.11.1.10
   H2O2 + 2 Cl- + 2 RH <=> 2 H2O + 2 RCl  (cytosol)

111. chloride:hydrogen-peroxide oxidoreductase (rxn13963), EC 1.11.1.10
   H2O2 + Cl- + RH <=> 2 H2O + RCl  (cytosol)

112. Aldehyde:NAD+ oxidoreductase (rxn05853), EC 1.2.1.3
   H2O + NAD + RCHO => NADH + Carboxylic acid + 2 H+  (cytosol)

113. Secondary_alcohol:NAD+ oxidoreductase (rxn05872), EC 1.1.1.1
   NADH + H+ + Ketone => NAD + Secondary alcohol  (cytosol)

114. L-Histidinal:NAD+ oxidoreductase (rxn05934), EC 1.1.1.23
   2 NADH + H+ + L-Histidine => H2O + 2 NAD + L-Histidinal  (cytosol)

115. triacylglycerol acylhydrolase (rxn05990), EC 3.1.1.3, 3.1.1.34, 3.1.1.79
   H2O + Triglyceride => Carboxylic acid + H+ + 1,2-Diacyl-sn-glycerol  (cytosol)

116. 1,2-Diacyl-sn-glycerol acylhydrolase (rxn06218), EC 3.1.1.3
   H2O + 1,2-Diacyl-sn-glycerol => Carboxylic acid + H+ + 2-Glyceride  (cytosol)